Vesicle trafficking > clathrin coated vesicle (CCV) machinery > CCV accessory factors > AP180 clathrin assembly protein
Arabidopsis thaliana, MapMan bin assignment (Mercator4 X4, Ensembl Plants 39)

Identifier: 22.1.6.1
Parent bin: Vesicle trafficking > clathrin coated vesicle (CCV) machinery > CCV accessory factors

Genes assigned to this bin (1):
- AT1G05020 (ENTH/ANTH/VHS superfamily protein)
